A KEGG organism pathway
Organism: Lodderomyces elongisporus (Eukaryotes > Fungi > Ascomycetes > Pichiomycetes)
Projected from a reference pathway through KEGG orthologs, so not all of it need apply to this organism.

## Interactions and regulation (reference wiring, genes placed by orthology)
- PEX1 is linked to PEX6 (relation type not given).
- PEX7 is linked to PEX5 (relation type not given).
- PEX5 is linked to PEX14 (relation type not given).
- PEX13 is linked to PEX14 (relation type not given).

## Genes
- PEX3 (PVL30_000815): peroxin [K13336]
- PEX19 (PVL30_002596): Peroxisome chaperone and import receptor [K13337]
- PEX1 (PVL30_005111): Peroxisome biosynthesis protein pex1 [K13338; EC 3.6.4.-]
- PEX6 (PVL30_000736): peroxisomal assembly protein [K13339; EC 3.6.4.-]
- PEX7 (PVL30_003720): peroxisomal targeting signal 2 receptor [K13341]
- PEX5 (PVL30_004051): Peroxisomal membrane signal receptor PTS1 [K13342]
- PEX14 (PVL30_002740): peroxisomal membrane protein pex14 [K13343]
- PEX13 (PVL30_002428): Peroxisomal membrane protein PAS20 [K13344]
- PEX12 (PVL30_001129): ubiquitin-protein ligase peroxin 12 [K13345]
- PEX10 (PVL30_004046): peroxisome biogenesis factor 10 [K13346; EC 2.3.2.27]
- PEX2 (PVL30_000615): peroxisome assembly protein (Peroxin-2) [K06664; EC 2.3.2.27, 2.3.2.36]
- SYM1_1 (PVL30_001867): Protein required for ethanol metabolism [K13348]
- SYM1_3 (PVL30_001868): Protein required for ethanol metabolism [K13348]
- PVL30_005335: uncharacterized protein [K13350]
- PEX11 (PVL30_005605): Peroxisomal membrane protein PMP27 [K13352]
- ANT1 (PVL30_000540): ADP/ATP carrier protein [K13354]
- PVL30_003531: uncharacterized protein [K13354]
- POX1_1 (PVL30_003749): fatty-acyl coenzyme A oxidase [K00232; EC 1.3.3.6]
- POX1_2 (PVL30_003758): fatty-acyl coenzyme A oxidase [K00232; EC 1.3.3.6]
- POT1 (PVL30_000005): 3-ketoacyl-CoA thiolase B, peroxisomal [K07513; EC 2.3.1.16]
- PVL30_001210: uncharacterized protein [K07513; EC 2.3.1.16]
- FOX3 (PVL30_002221): 3-ketoacyl-CoA thiolase A, peroxisomal [K07513; EC 2.3.1.16]
- SPS19_1 (PVL30_001606): peroxisomal 2 4-dienoyl-CoA reductase sps19 [K13237; EC 1.3.1.124]
- SPS19_2 (PVL30_003969): peroxisomal 2 4-dienoyl-CoA reductase sps19 [K13237; EC 1.3.1.124]
- PVL30_003823: uncharacterized protein [K12663; EC 5.3.3.21]
- PXA1 (PVL30_000033): ATP-binding cassette long-chain fatty acid transporter pxa1 [K15628; EC 7.6.2.4]
- PXA2 (PVL30_000438): ATP-binding cassette long-chain fatty acid transporter pxa2 [K15628; EC 7.6.2.4]
- FAA2_1 (PVL30_002080): medium-chain fatty acid-CoA ligase faa2 [K01897; EC 6.2.1.3]
- FAA2_2 (PVL30_002081): medium-chain fatty acid-CoA ligase faa2 [K01897; EC 6.2.1.3]
- FAA4 (PVL30_002376): long-chain fatty acid-CoA ligase [K01897; EC 6.2.1.3]
- FAA2_3 (PVL30_003615): medium-chain fatty acid-CoA ligase faa2 [K01897; EC 6.2.1.3]
- FAA2_4 (PVL30_005171): medium-chain fatty acid-CoA ligase faa2 [K01897; EC 6.2.1.3]
- FAA2_5 (PVL30_005172): medium-chain fatty acid-CoA ligase faa2 [K01897; EC 6.2.1.3]
- ECI1 (PVL30_002576): dodecenoyl-CoA isomerase [K13239; EC 5.3.3.8]
- NPY1 (PVL30_005571): NADH pyrophosphatase [K03426; EC 3.6.1.22]
- YAT1 (PVL30_001302): carnitine O-acetyltransferase yat1 [K00624; EC 2.3.1.7]
- PVL30_001984: uncharacterized protein [K00624; EC 2.3.1.7]
- CAT2 (PVL30_004072): Carnitine O-acetyltransferase mitochondrial [K00624; EC 2.3.1.7]
- ERG12 (PVL30_000411): Mevalonate kinase [K00869; EC 2.7.1.36]
- PVL30_005703: uncharacterized protein [K00830; EC 2.6.1.44, 2.6.1.45, 2.6.1.51]
- DAO1 (PVL30_001547): D-amino acid oxidase [K00273; EC 1.4.3.3]
- PVL30_004205: uncharacterized protein [K00273; EC 1.4.3.3]
- IFG3 (PVL30_004538): D-aspartate oxidase [K00273; EC 1.4.3.3]
- IDP2 (PVL30_000090): NADP-dependent isocitrate dehydrogenase [K00031; EC 1.1.1.42]
- IDP1 (PVL30_000940): Isocitrate dehydrogenase [NADP], mitochondrial precursor (Oxalosuccinate decarboxylase) [K00031; EC 1.1.1.42]
- CAT1 (PVL30_000883): catalase A [K03781; EC 1.11.1.6]
- PVL30_001719: uncharacterized protein [K11187; EC 1.11.1.24]
- SOD1 (PVL30_004329): Superoxide dismutase [Cu-Zn] [K04565; EC 1.15.1.1]
- SOD2 (PVL30_001390): Superoxide dismutase [Mn], mitochondrial [K04564; EC 1.15.1.1]
- PVL30_003744: uncharacterized protein [K04564; EC 1.15.1.1]
- PVL30_004887: uncharacterized protein [K04564; EC 1.15.1.1]

Name of this pathway: Peroxisome - Lodderomyces elongisporus
KEGG pathway lel04146
Class: Cellular Processes > Transport and catabolism
